Organism: Avicennia marina
Source: MapMan bin assignment (PLAZA 5.0)

Genes assigned to this bin (1):
- MSTRG.13266

MapMan bin: Protein biosynthesis > ribosome biogenesis > small ribosomal subunit (SSU) > SSU processome > pre-40S ribosomal subunit nuclear assembly > assembly factor (Rrp9/YAO1)
Identifier: 17.1.3.2.1.8
Parent bin: Protein biosynthesis > ribosome biogenesis > small ribosomal subunit (SSU) > SSU processome > pre-40S ribosomal subunit nuclear assembly
